Pyrroloquinoline quinone biosynthesis in Saccharothrix tamanrassetensis

Class: Cofactor biosynthesis. Proteins placed by automatic annotation (unreviewed entries).

Member: pyrroloquinoline-quinone synthase (EC 1.3.3.11). Genes: pqqC (FHS29_002877, A0A841CG25)
  6-(2-amino-2-carboxyethyl)-7,8-dioxo-1,2,3,4,7,8-hexahydroquinoline-2,4-dicarboxylate + 3 O2 = pyrroloquinoline quinone + 2 H2O2 + 2 H2O + H(+) [RHEA:10692]
Member: PqqA peptide cyclase (EC 1.21.98.4). Genes: pqqE (FHS29_002879, A0A841CH25)
  [PQQ precursor protein] + S-adenosyl-L-methionine = E-Y cross-linked-[PQQ precursor protein] + 5'-deoxyadenosine + L-methionine + H(+) [RHEA:56836]
Other members. Genes: FHS29_002878 (A0A841CCN8), FHS29_002876 (A0A841CH27), pqqB (FHS29_002880, A0A841CIW0)
